RNA processing > RNA homeostasis > mRNA quality control > regulatory protein (RGG)
Solanum lycopersicum, MapMan bin assignment (MapMan store resource 539)

Identifier: 16.4.1.1
Parent bin: RNA processing > RNA homeostasis > mRNA quality control

Genes assigned to this bin (2):
- LOC101255921 (plasminogen activator inhibitor 1 RNA-binding protein-like)
- Solyc08g007220
